A KEGG organism pathway
Organism: Chlamydia gallinacea (Prokaryotes > Bacteria > Chlamydiota > Chlamydia)
The steps and any description are KEGG's general ones. This genome's genes are matched to them by orthology.

Genes:
M787_002350: DNA polymerase III subunit epsilon [K02342; EC 2.7.7.7]
M787_003705: DNA polymerase III subunit epsilon [K02342; EC 2.7.7.7]
M787_002295: DNA polymerase III subunit alpha [K02337; EC 2.7.7.7]
M787_003485: DNA polymerase III, subunit gamma and tau [K02343; EC 2.7.7.7]
M787_004290: DNA polymerase III subunit delta' [K02343; EC 2.7.7.7]
M787_003840: hypothetical protein [K02340; EC 2.7.7.7]
M787_003985: DNA polymerase III subunit beta [K02338; EC 2.7.7.7]
M787_002545: replicative DNA helicase [K02314; EC 5.6.2.3]
M787_004775: DNA helicase [K02314; EC 5.6.2.3]
M787_000965: DNA primase [K02316; EC 2.7.7.101]
M787_003825: single-stranded DNA-binding protein [K03111]
M787_000130: ribonuclease HII [K03470; EC 3.1.26.4]
M787_003325: ribonuclease HIII [K03471; EC 3.1.26.4]
M787_004705: DNA ligase (NAD(+)) LigA [K01972; EC 6.5.1.2]

This pathway is DNA replication - Chlamydia gallinacea.
KEGG pathway cgz03030
Class: Genetic Information Processing > Replication and repair

A complex network of interacting proteins and enzymes is required for DNA replication. Generally, DNA replication follows a multistep enzymatic pathway. At the DNA replication fork, a DNA helicase (DnaB or MCM complex) precedes the DNA synthetic machinery and unwinds the duplex parental DNA in cooperation with the SSB or RPA. On the leading strand, replication occurs continuously in a 5 to 3 direction, whereas on the lagging strand, DNA replication occurs discontinuously by synthesis and joining of short Okazaki fragments. In prokaryotes, the leading strand replication apparatus consists of a DNA polymerase (pol III core), a sliding clamp (beta), and a clamp loader (gamma delta complex). The DNA primase (DnaG) is needed to form RNA primers. Normally, during replication of the lagging-strand DNA template, an RNA primer is removed either by an RNase H or by the 5 to 3 exonuclease activity of DNA pol I, and the DNA ligase joins the Okazaki fragments. In eukaryotes, three DNA polymerases (alpha, delta, and epsilon) have been identified. DNA primase forms a permanent complex with DNA polymerase alpha. PCNA and RFC function as a clamp and a clamp loader. FEN 1 and RNase H1 remove the RNA from the Okazaki fragments and DNA ligase I joins the DNA.
